# HLA-DRB1
Organism: Homo sapiens

Predicted complexes listed under this subunit:
HLA-DRB1, HLA-DRB5 [hu.MAP2]
MPZL2, HLA-DRB1, HLA-DPB1 [hu.MAP3]
HLA-DRB1, PGAP1, NETO2, CDC50A [hu.MAP]
MPZL2, HLA-DRB1, HLA-DPB1, HLA-DRB5 [hu.MAP3]
TMEM131L, HLA-DRB1, SGCB, PGAP1, TMEM219, CDC50A [hu.MAP]